Pathway: Base excision repair - Vibrio neptunius
KEGG pathway vnp03410
Organism: Vibrio neptunius (Prokaryotes > Bacteria > other Gammaproteobacteria > Vibrio)
The steps and any description are KEGG's general ones. This genome's genes are matched to them by orthology.
Only part of this genome's gene assignments is listed here.
Class: Genetic Information Processing > Replication and repair

Genes
* xthA (KW548_08190): exodeoxyribonuclease III [K01142; EC 3.1.11.2]
* nfo (KW548_05060): deoxyribonuclease IV [K01151; EC 3.1.21.2]
* KW548_08475: DNA-3-methyladenine glycosylase I [K01246; EC 3.2.2.20]
* ligA (KW548_05780): NAD-dependent DNA ligase LigA [K01972; EC 6.5.1.2]
* mutY (KW548_03935): A/G-specific adenine glycosylase [K03575; EC 3.2.2.31]
* ung (KW548_05065): uracil-DNA glycosylase [K03648; EC 3.2.2.27]
* recJ (KW548_04390): single-stranded-DNA-specific exonuclease [K07462; EC 3.1.-.-]
* mutM (KW548_01295): bifunctional DNA-formamidopyrimidine glycosylase/DNA-(apurinic or apyrimidinic site) lyase [K10563; EC 3.2.2.23, 4.2.99.18]
* nth (KW548_06520): endonuclease III [K10773; EC 3.2.2.-, 4.2.99.18]
* KW548_21045: helix-turn-helix domain-containing protein [K13529; EC 3.2.2.21]
